5-phospho-alpha-D-ribose 1-diphosphate biosynthesis in Orlajensenia flava

Class: Metabolic intermediate biosynthesis. Proteins placed by automatic annotation (unreviewed entries).

Sub-pathway: 5-phospho-alpha-D-ribose 1-diphosphate from D-ribose 5-phosphate (route I)
Step 1 of 1: ribose-phosphate diphosphokinase (EC 2.7.6.1). Genes: prs (E6C70_01140, A0A4S4G2C0)
  D-ribose 5-phosphate + ATP = 5-phospho-alpha-D-ribose 1-diphosphate + AMP + H(+) [RHEA:15609]
